Target: Dnajc18
Organism: Mus musculus (translated from human by orthology)
Identifier: Q9CZJ9
Protein name: DnaJ homolog subfamily C member 18

Regulation collected from pathway and interaction resources:
1. Ar (Androgen receptor) regulates transcription of Dnajc18 [HTRIdb; PMID 20610535]
2. E2f4 (Transcription factor E2F4) regulates transcription of Dnajc18 [HTRIdb; PMID 17531812]
3. Foxp3 (Forkhead box protein P3) regulates transcription of Dnajc18 [HTRIdb; PMID 20554955]